Aminobenzoate degradation - Dyadobacter pollutisoli
KEGG pathway dpf00627
Organism: Dyadobacter pollutisoli (Prokaryotes > Bacteria > Bacteroidota > Dyadobacter)
Projected from a reference pathway through KEGG orthologs, so not all of it need apply to this organism.
Class: Metabolism > Xenobiotics biodegradation and metabolism

Reactions
  4-Hydroxyphenylglyoxylate => 4-Hydroxybenzaldehyde. 4-Hydroxyphenylglyoxylate <=> 4-Hydroxybenzaldehyde + CO2 (R02672, EC 4.1.1.7). Catalysed by benzoylformate decarboxylase: ON006_11015.
  alpha-Oxo-benzeneacetic acid => Benzaldehyde. alpha-Oxo-benzeneacetic acid <=> Benzaldehyde + CO2 (R01764, EC 4.1.1.7). Catalysed by benzoylformate decarboxylase: ON006_11015.
  Benzamide => Benzoate. Benzamide + H2O <=> Benzoate + Ammonia (R05590, EC 3.5.1.4). Catalysed by amidase: ON006_17060.
